MapMan bin: DNA damage response > homologous recombination repair (HR) > Smc5-Smc6 complex > NSE1-NSE3-NSE4 subcomplex > Kleisin-like bridging component NSE4
Species: Zea mays
Database: MapMan bin assignment (MapMan store resource 537)
Identifier: 14.3.4.2.1
Parent bin: DNA damage response > homologous recombination repair (HR) > Smc5-Smc6 complex > NSE1-NSE3-NSE4 subcomplex

Genes assigned to this bin (5):
LOC100381918, LOC100193130, Zm00001d010427, LOC103632802, LOC100276605
